L-arginine biosynthesis in Xylanimonas cellulosilytica DSM 15894

Class: Amino-acid biosynthesis. Proteins placed by automatic annotation (unreviewed entries).

Sub-pathway: N(2)-acetyl-L-ornithine from L-glutamate
Step 1 of 4: amino-acid N-acetyltransferase (EC 2.3.1.1); glutamate N-acetyltransferase (EC 2.3.1.35). Genes: argJ (Xcel_1328, D1BRA4)
  L-glutamate + acetyl-CoA = N-acetyl-L-glutamate + CoA + H(+) [RHEA:24292]
  N(2)-acetyl-L-ornithine + L-glutamate = N-acetyl-L-glutamate + L-ornithine [RHEA:15349]
Step 2 of 4: acetylglutamate kinase (EC 2.7.2.8). Genes: argB (Xcel_1329, D1BRA5)
  N-acetyl-L-glutamate + ATP = N-acetyl-L-glutamyl 5-phosphate + ADP [RHEA:14629]
Step 3 of 4: N-acetyl-gamma-glutamyl-phosphate reductase (EC 1.2.1.38). Genes: argC (Xcel_1327, D1BRA3)
  N-acetyl-L-glutamate 5-semialdehyde + phosphate + NADP(+) = N-acetyl-L-glutamyl 5-phosphate + NADPH + H(+) [RHEA:21588]

Sub-pathway: carbamoyl phosphate from bicarbonate
Step 1 of 1: carbamoyl-phosphate synthase (glutamine-hydrolyzing) (EC 6.3.5.5). Genes: carA (Xcel_1711, D1BSP2)
  hydrogencarbonate + L-glutamine + 2 ATP + H2O = carbamoyl phosphate + L-glutamate + 2 ADP + phosphate + 2 H(+) [RHEA:18633]
  L-glutamine + H2O = L-glutamate + NH4(+) [RHEA:15889]
Step 1 of 1: carbamoyl-phosphate synthase (glutamine-hydrolyzing) (EC 6.3.5.5); carbamoyl-phosphate synthase (ammonia) (EC 6.3.4.16). Genes: carB (Xcel_1712, D1BSP3)
  hydrogencarbonate + L-glutamine + 2 ATP + H2O = carbamoyl phosphate + L-glutamate + 2 ADP + phosphate + 2 H(+) [RHEA:18633]
  hydrogencarbonate + NH4(+) + 2 ATP = carbamoyl phosphate + 2 ADP + phosphate + 2 H(+) [RHEA:18029]

Sub-pathway: L-arginine from L-ornithine and carbamoyl phosphate
Step 2 of 3: argininosuccinate synthase (EC 6.3.4.5). Genes: argG (Xcel_1767, D1BSU5)
  L-citrulline + L-aspartate + ATP = 2-(N(omega)-L-arginino)succinate + AMP + diphosphate + H(+) [RHEA:10932]
Step 3 of 3: argininosuccinate lyase (EC 4.3.2.1). Genes: argH (Xcel_1333, D1BRA9)
  2-(N(omega)-L-arginino)succinate = fumarate + L-arginine [RHEA:24020]

Not placed at a step:
Other members. Genes: argR (Xcel_1332, D1BRA8)
